# Lipoic acid metabolism - Uncultured Sphingopyxis sp. UC10
KEGG pathway sphu00785
Organism: Uncultured Sphingopyxis sp. UC10 (Prokaryotes > Bacteria > Alphaproteobacteria > Sphingopyxis)
Projected from a reference pathway through KEGG orthologs, so not all of it need apply to this organism.
Class: Metabolism > Metabolism of cofactors and vitamins

## Pyruvate oxidation, pyruvate => acetyl-CoA (module M00307, complete in this genome)
(1) Pyruvate + Thiamin diphosphate => 2-(alpha-Hydroxyethyl)thiamine diphosphate. Pyruvate + Thiamin diphosphate <=> 2-(alpha-Hydroxyethyl)thiamine diphosphate + CO2 (R00014, EC 1.2.4.1). Catalysed by pyruvate dehydrogenase E1 component subunit alpha: pdhA (SPPYR_2214); pyruvate dehydrogenase E1 component subunit beta: pdhB (SPPYR_2213); pyruvate dehydrogenase E1 component: SPPYR_1270.
(2) 2-(alpha-Hydroxyethyl)thiamine diphosphate + Enzyme N6-(lipoyl)lysine <=> [Dihydrolipoyllysine-residue acetyltransferase] S-acetyldihydrolipoyllysine + Thiamin diphosphate (R03270, EC 1.2.4.1). Catalysed by pyruvate dehydrogenase E1 component subunit alpha: pdhA; pyruvate dehydrogenase E1 component subunit beta: pdhB; pyruvate dehydrogenase E1 component: SPPYR_1270.
(3) [Dihydrolipoyllysine-residue acetyltransferase] S-acetyldihydrolipoyllysine => Acetyl-CoA + Enzyme N6-(dihydrolipoyl)lysine. Acetyl-CoA + Enzyme N6-(dihydrolipoyl)lysine <=> CoA + [Dihydrolipoyllysine-residue acetyltransferase] S-acetyldihydrolipoyllysine (R02569, EC 2.3.1.12). Catalysed by pyruvate dehydrogenase E2 component (dihydrolipoyllysine-residue acetyltransferase): pdhC (SPPYR_1905).
- Alternative to steps 1-3: Pyruvate => Acetyl-CoA. Pyruvate + CoA + NAD+ <=> Acetyl-CoA + CO2 + NADH + H+ (R00209, EC 1.2.1.104). Catalysed by pyruvate dehydrogenase E1 component subunit alpha: pdhA; pyruvate dehydrogenase E1 component subunit beta: pdhB; pyruvate dehydrogenase E1 component: SPPYR_1270; dihydrolipoyl dehydrogenase: lpd (SPPYR_1907), lpd (SPPYR_2751); pyruvate dehydrogenase E2 component (dihydrolipoyllysine-residue acetyltransferase): pdhC.
(4) Enzyme N6-(dihydrolipoyl)lysine <=> Enzyme N6-(lipoyl)lysine. Enzyme N6-(dihydrolipoyl)lysine + NAD+ <=> Enzyme N6-(lipoyl)lysine + NADH + H+ (R07618, EC 1.8.1.4). Catalysed by dihydrolipoyl dehydrogenase: lpd.

## Lipoic acid biosynthesis, plants and bacteria, octanoyl-ACP => dihydrolipoyl-E2/H (module M00881, complete in this genome)
(1) Octanoyl-[acp] => [Lipoyl-carrier protein E2]-N6-octanoyl-L-lysine. Octanoyl-[acp] + Lipoyl-carrier protein E2 <=> [Lipoyl-carrier protein E2]-N6-octanoyl-L-lysine + Acyl-carrier protein (R12427, EC 2.3.1.181). Catalysed by lipoyl(octanoyl) transferase: lipB (SPPYR_2095).
(2) [Lipoyl-carrier protein E2]-N6-octanoyl-L-lysine => Enzyme N6-(dihydrolipoyl)lysine. [Lipoyl-carrier protein E2]-N6-octanoyl-L-lysine + [Fe-S] cluster scaffold protein carrying a [4Fe-4S]2+ cluster + 2 S-Adenosyl-L-methionine + 2 Reduced [2Fe-2S] ferredoxin + 8 H+ <=> Enzyme N6-(dihydrolipoyl)lysine + [Fe-S] cluster scaffold protein + 2 Hydrogen sulfide + 4 Fe2+ + 2 L-Methionine + 2 5'-Deoxyadenosine + 2 Oxidized [2Fe-2S] ferredoxin (R12423, EC 2.8.1.8). Catalysed by lipoyl synthase: lipA (SPPYR_1947).
(3) From the substrate of step 1: Octanoyl-[acp] => [Glycine cleavage system H]-N6-octanoyl-L-lysine. Octanoyl-[acp] + Glycine cleavage system H <=> [Glycine cleavage system H]-N6-octanoyl-L-lysine + Acyl-carrier protein (R12428, EC 2.3.1.181). Catalysed by lipoyl(octanoyl) transferase: lipB.
(4) [Glycine cleavage system H]-N6-octanoyl-L-lysine => Dihydrolipoylprotein. [Glycine cleavage system H]-N6-octanoyl-L-lysine + [Fe-S] cluster scaffold protein carrying a [4Fe-4S]2+ cluster + 2 S-Adenosyl-L-methionine + 2 Reduced [2Fe-2S] ferredoxin + 8 H+ <=> Dihydrolipoylprotein + [Fe-S] cluster scaffold protein + 2 Hydrogen sulfide + 4 Fe2+ + 2 L-Methionine + 2 5'-Deoxyadenosine + 2 Oxidized [2Fe-2S] ferredoxin (R12424, EC 2.8.1.8). Catalysed by lipoyl synthase: lipA.

## Glycine cleavage system (module M00621, complete in this genome)
(1) Glycine + Lipoylprotein <=> [Protein]-S8-aminomethyldihydrolipoyllysine + CO2 (R03425, EC 1.4.4.2). Catalysed by glycine cleavage system P protein (glycine dehydrogenase) subunit 1: gcvPA (SPPYR_0925); glycine cleavage system P protein (glycine dehydrogenase) subunit 2: gcvPB (SPPYR_0926).
(2) [Protein]-S8-aminomethyldihydrolipoyllysine + Tetrahydrofolate <=> Dihydrolipoylprotein + 5,10-Methylenetetrahydrofolate + Ammonia (R04125, EC 2.1.2.10). Catalysed by glycine cleavage system T protein (aminomethyltransferase): gcvT (SPPYR_0922).
(3) Dihydrolipoylprotein <=> Lipoylprotein. Dihydrolipoylprotein + NAD+ <=> Lipoylprotein + NADH + H+ (R03815, EC 1.8.1.4). Catalysed by dihydrolipoyl dehydrogenase: lpd.
(4) From the substrate of step 2: Glycine + Tetrahydrofolate => Ammonia + 5,10-Methylenetetrahydrofolate. Glycine + Tetrahydrofolate + NAD+ <=> 5,10-Methylenetetrahydrofolate + Ammonia + CO2 + NADH + H+ (R01221, EC 1.4.1.27). Catalysed by glycine cleavage system P protein (glycine dehydrogenase) subunit 1: gcvPA; glycine cleavage system P protein (glycine dehydrogenase) subunit 2: gcvPB; dihydrolipoyl dehydrogenase: lpd; glycine cleavage system T protein (aminomethyltransferase): gcvT; glycine cleavage system H protein: gcvH (SPPYR_0923).

## Further reactions
- Links Enzyme N6-(dihydrolipoyl)lysine + 2-Methylpropanoyl-CoA and [Dihydrolipoyllysine-residue (2-methylpropanoyl)transferase] S-(2-methylpropanoyl)dihydrolipoyllysine. 2-Methylpropanoyl-CoA + Enzyme N6-(dihydrolipoyl)lysine <=> CoA + [Dihydrolipoyllysine-residue (2-methylpropanoyl)transferase] S-(2-methylpropanoyl)dihydrolipoyllysine (R02662, EC 2.3.1.168). Catalysed by 2-oxoisovalerate dehydrogenase E2 component (dihydrolipoyl transacylase): SPPYR_2047, bkdB (SPPYR_0634), bkdB (SPPYR_1440).
- Links Enzyme N6-(dihydrolipoyl)lysine + (S)-2-Methylbutanoyl-CoA and [Dihydrolipoyllysine-residue (2-methylpropanoyl)transferase] S-(2-methylbutanoyl)dihydrolipoyllysine. (S)-2-Methylbutanoyl-CoA + Enzyme N6-(dihydrolipoyl)lysine <=> CoA + [Dihydrolipoyllysine-residue (2-methylpropanoyl)transferase] S-(2-methylbutanoyl)dihydrolipoyllysine (R03174, EC 2.3.1.168). Catalysed by 2-oxoisovalerate dehydrogenase E2 component (dihydrolipoyl transacylase): SPPYR_2047, bkdB.
- Links Enzyme N6-(dihydrolipoyl)lysine + 3-Methylbutanoyl-CoA and [Dihydrolipoyllysine-residue (2-methylpropanoyl)transferase] S-(3-methylbutanoyl)dihydrolipoyllysine. 3-Methylbutanoyl-CoA + Enzyme N6-(dihydrolipoyl)lysine <=> CoA + [Dihydrolipoyllysine-residue (2-methylpropanoyl)transferase] S-(3-methylbutanoyl)dihydrolipoyllysine (R04097, EC 2.3.1.168). Catalysed by 2-oxoisovalerate dehydrogenase E2 component (dihydrolipoyl transacylase): SPPYR_2047, bkdB.
- 2-Oxoglutarate + Thiamin diphosphate => 3-Carboxy-1-hydroxypropyl-ThPP. 2-Oxoglutarate + Thiamin diphosphate <=> 3-Carboxy-1-hydroxypropyl-ThPP + CO2 (R00621, EC 1.2.4.2). Catalysed by 2-oxoglutarate dehydrogenase E1 component: sucA (SPPYR_2754).
- 3-Carboxy-1-hydroxypropyl-ThPP + Enzyme N6-(lipoyl)lysine <=> [Dihydrolipoyllysine-residue succinyltransferase] S-succinyldihydrolipoyllysine + Thiamin diphosphate (R03316, EC 1.2.4.2). Catalysed by 2-oxoglutarate dehydrogenase E1 component: sucA.
- Links Thiamin diphosphate + 3-Methyl-2-oxobutanoic acid and 2-Methyl-1-hydroxypropyl-ThPP. 3-Methyl-2-oxobutanoic acid + Thiamin diphosphate <=> 2-Methyl-1-hydroxypropyl-ThPP + CO2 (R07599, EC 1.2.4.4). Catalysed by 2-oxoisovalerate dehydrogenase E1 component subunit alpha: bkdA (SPPYR_2050), bkdA (SPPYR_0632), bkdA (SPPYR_1442); 2-oxoisovalerate dehydrogenase E1 component subunit beta: bkdA (SPPYR_2049), bkdA (SPPYR_0633), bkdA (SPPYR_1441); 2-oxoisovalerate dehydrogenase E1 component: SPPYR_3770.
- Links 2-Methyl-1-hydroxypropyl-ThPP + Enzyme N6-(lipoyl)lysine and Thiamin diphosphate + [Dihydrolipoyllysine-residue (2-methylpropanoyl)transferase] S-(2-methylpropanoyl)dihydrolipoyllysine. 2-Methyl-1-hydroxypropyl-ThPP + Enzyme N6-(lipoyl)lysine <=> [Dihydrolipoyllysine-residue (2-methylpropanoyl)transferase] S-(2-methylpropanoyl)dihydrolipoyllysine + Thiamin diphosphate (R07600, EC 1.2.4.4). Catalysed by 2-oxoisovalerate dehydrogenase E1 component subunit alpha: bkdA; 2-oxoisovalerate dehydrogenase E1 component subunit beta: bkdA; 2-oxoisovalerate dehydrogenase E1 component: SPPYR_3770.
- Links Thiamin diphosphate + 4-Methyl-2-oxopentanoate and 3-Methyl-1-hydroxybutyl-ThPP. 4-Methyl-2-oxopentanoate + Thiamin diphosphate <=> 3-Methyl-1-hydroxybutyl-ThPP + CO2 (R07601, EC 1.2.4.4). Catalysed by 2-oxoisovalerate dehydrogenase E1 component subunit alpha: bkdA; 2-oxoisovalerate dehydrogenase E1 component subunit beta: bkdA; 2-oxoisovalerate dehydrogenase E1 component: SPPYR_3770.
- Links 3-Methyl-1-hydroxybutyl-ThPP + Enzyme N6-(lipoyl)lysine and Thiamin diphosphate + [Dihydrolipoyllysine-residue (2-methylpropanoyl)transferase] S-(3-methylbutanoyl)dihydrolipoyllysine. 3-Methyl-1-hydroxybutyl-ThPP + Enzyme N6-(lipoyl)lysine <=> [Dihydrolipoyllysine-residue (2-methylpropanoyl)transferase] S-(3-methylbutanoyl)dihydrolipoyllysine + Thiamin diphosphate (R07602, EC 1.2.4.4). Catalysed by 2-oxoisovalerate dehydrogenase E1 component subunit alpha: bkdA; 2-oxoisovalerate dehydrogenase E1 component subunit beta: bkdA; 2-oxoisovalerate dehydrogenase E1 component: SPPYR_3770.
- Links Thiamin diphosphate + (S)-3-Methyl-2-oxopentanoic acid and 2-Methyl-1-hydroxybutyl-ThPP. (S)-3-Methyl-2-oxopentanoic acid + Thiamin diphosphate <=> 2-Methyl-1-hydroxybutyl-ThPP + CO2 (R07603, EC 1.2.4.4). Catalysed by 2-oxoisovalerate dehydrogenase E1 component subunit alpha: bkdA; 2-oxoisovalerate dehydrogenase E1 component subunit beta: bkdA; 2-oxoisovalerate dehydrogenase E1 component: SPPYR_3770.
- Links 2-Methyl-1-hydroxybutyl-ThPP + Enzyme N6-(lipoyl)lysine and Thiamin diphosphate + [Dihydrolipoyllysine-residue (2-methylpropanoyl)transferase] S-(2-methylbutanoyl)dihydrolipoyllysine. 2-Methyl-1-hydroxybutyl-ThPP + Enzyme N6-(lipoyl)lysine <=> [Dihydrolipoyllysine-residue (2-methylpropanoyl)transferase] S-(2-methylbutanoyl)dihydrolipoyllysine + Thiamin diphosphate (R07604, EC 1.2.4.4). Catalysed by 2-oxoisovalerate dehydrogenase E1 component subunit alpha: bkdA; 2-oxoisovalerate dehydrogenase E1 component subunit beta: bkdA; 2-oxoisovalerate dehydrogenase E1 component: SPPYR_3770.
- [Dihydrolipoyllysine-residue succinyltransferase] S-glutaryldihydrolipoyllysine => Enzyme N6-(dihydrolipoyl)lysine + Glutaryl-CoA. Glutaryl-CoA + Enzyme N6-(dihydrolipoyl)lysine <=> CoA + [Dihydrolipoyllysine-residue succinyltransferase] S-glutaryldihydrolipoyllysine (R02571, EC 2.3.1.61). Catalysed by 2-oxoglutarate dehydrogenase E2 component (dihydrolipoamide succinyltransferase): sucB (SPPYR_2752).
- [Dihydrolipoyllysine-residue succinyltransferase] S-succinyldihydrolipoyllysine => Succinyl-CoA + Enzyme N6-(dihydrolipoyl)lysine. Succinyl-CoA + Enzyme N6-(dihydrolipoyl)lysine <=> CoA + [Dihydrolipoyllysine-residue succinyltransferase] S-succinyldihydrolipoyllysine (R02570, EC 2.3.1.61). Catalysed by 2-oxoglutarate dehydrogenase E2 component (dihydrolipoamide succinyltransferase): sucB.

## Modules complete in this genome
- Glycine cleavage system (M00621)
- Pyruvate oxidation, pyruvate => acetyl-CoA (M00307)
- Lipoic acid biosynthesis, plants and bacteria, octanoyl-ACP => dihydrolipoyl-E2/H (M00881)
